# Arginine and proline metabolism - Thiocapsa bogorovii
KEGG pathway tbog00330
Organism: Thiocapsa bogorovii (Prokaryotes > Bacteria > other Gammaproteobacteria > Thiocapsa)
Genes are placed on KEGG's reference pathway by orthology. The organism may not use every step.
Class: Metabolism > Amino acid metabolism

[Proline biosynthesis, glutamate => proline (module M00015, complete in this genome)]
Step 1: L-Glutamate => L-Glutamyl 5-phosphate. ATP + L-Glutamate <=> ADP + L-Glutamyl 5-phosphate (R00239, EC 2.7.2.11). Catalysed by glutamate 5-kinase: proB (LT988_16590).
Step 2: L-Glutamyl 5-phosphate => L-Glutamate 5-semialdehyde. L-Glutamate 5-semialdehyde + Orthophosphate + NADP+ <=> L-Glutamyl 5-phosphate + NADPH + H+ (R03313, EC 1.2.1.41). Catalysed by glutamate-5-semialdehyde dehydrogenase: LT988_14900.
Step 3: L-Glutamate 5-semialdehyde <=> (S)-1-Pyrroline-5-carboxylate. L-Glutamate 5-semialdehyde <=> (S)-1-Pyrroline-5-carboxylate + H2O (R03314). Non-enzymatic.
Step 4: (S)-1-Pyrroline-5-carboxylate <=> L-Proline. L-Proline + NADP+ <=> (S)-1-Pyrroline-5-carboxylate + NADPH + H+ (R01251, EC 1.5.1.2). Catalysed by pyrroline-5-carboxylate reductase: proC (LT988_13310).

[Polyamine biosynthesis, arginine => agmatine => putrescine => spermidine (module M00133, partly present)]
Step 1: L-Arginine => Agmatine. L-Arginine <=> Agmatine + CO2 (R00566, EC 4.1.1.19). Catalysed by arginine decarboxylase: speA (LT988_12505).
Step 2: Agmatine => Putrescine. Reaction R01157. No gene is listed for this step.
Step 3: New starting compound: S-Adenosyl-L-methionine => S-Adenosylmethioninamine. S-Adenosyl-L-methionine + H+ <=> S-Adenosylmethioninamine + CO2 (R00178, EC 4.1.1.50). Catalysed by S-adenosylmethionine decarboxylase: speD (LT988_14180).
Step 4: S-Adenosylmethioninamine + Putrescine => Spermidine. S-Adenosylmethioninamine + Putrescine <=> 5'-Methylthioadenosine + Spermidine (R01920, EC 2.5.1.16). Catalysed by spermidine synthase: speE (LT988_11905).

[Further reactions]
  (S)-1-Pyrroline-5-carboxylate <=> L-Proline. L-Proline + NAD+ <=> (S)-1-Pyrroline-5-carboxylate + NADH + H+ (R01248, EC 1.5.1.2). Catalysed by pyrroline-5-carboxylate reductase: proC.
  N-Carbamoylputrescine => Putrescine. N-Carbamoylputrescine + H2O <=> Putrescine + CO2 + Ammonia (R01152, EC 3.5.1.53). Catalysed by N-carbamoylputrescine amidase: LT988_21200.
  N-Methylhydantoin <=> N-Carbamoylsarcosine. ATP + N-Methylhydantoin + 2 H2O <=> ADP + Orthophosphate + N-Carbamoylsarcosine (R03187, EC 3.5.2.14). Catalysed by N-methylhydantoinase A: LT988_11135; N-methylhydantoinase B: LT988_10240.
  L-1-Pyrroline-3-hydroxy-5-carboxylate => Hydroxyproline. Hydroxyproline + NAD+ <=> L-1-Pyrroline-3-hydroxy-5-carboxylate + NADH + H+ (R03291, EC 1.5.1.2). Catalysed by pyrroline-5-carboxylate reductase: proC.
  L-1-Pyrroline-3-hydroxy-5-carboxylate => Hydroxyproline. Hydroxyproline + NADP+ <=> L-1-Pyrroline-3-hydroxy-5-carboxylate + NADPH + H+ (R03293, EC 1.5.1.2). Catalysed by pyrroline-5-carboxylate reductase: proC.
  L-erythro-4-Hydroxyglutamate => (4R)-4-Hydroxy-2-oxoglutarate. L-erythro-4-Hydroxyglutamate + 2-Oxoglutarate <=> (4R)-4-Hydroxy-2-oxoglutarate + L-Glutamate (R05052, EC 2.6.1.1). Catalysed by aspartate aminotransferase: LT988_09910.
  Peptide => L-Proline. Peptide + H2O <=> L-Proline + Peptide (R00135, EC 3.4.11.5). Catalysed by proline iminopeptidase: pip (LT988_12200).

[Modules complete in this genome]
  Proline biosynthesis, glutamate => proline (M00015)
